Organism: Exiguobacterium sp. AT1b. Proteins placed by automatic annotation (unreviewed entries).

Sub-pathway: (S)-tetrahydrodipicolinate from L-aspartate
Step 1 of 4: aspartate kinase (EC 2.7.2.4). Genes: EAT1b_2260 (C4L2D0)
  L-aspartate + ATP = 4-phospho-L-aspartate + ADP [RHEA:23776]
Step 2 of 4: aspartate-semialdehyde dehydrogenase (EC 1.2.1.11). Genes: asd (EAT1b_2261, C4L2D1)
  L-aspartate 4-semialdehyde + phosphate + NADP(+) = 4-phospho-L-aspartate + NADPH + H(+) [RHEA:24284]

Sub-pathway: L-lysine from DL-2,6-diaminopimelate
Step 1 of 1: diaminopimelate decarboxylase (EC 4.1.1.20). Genes: lysA (EAT1b_2267, C4L2D7)
  meso-2,6-diaminopimelate + H(+) = L-lysine + CO2 [RHEA:15101]

Pathway: L-lysine biosynthesis via DAP pathway (amino-acid biosynthesis) in Exiguobacterium sp. AT1b.
